Pathway: Fanconi anemia pathway - Dendronephthya gigantea (soft corals)
KEGG pathway dgt03460
Organism: Dendronephthya gigantea (soft corals) (Eukaryotes > Animals > other Eumetazoa > Cnidarians)
The steps and any description are KEGG's general ones. This genome's genes are matched to them by orthology.
Class: Genetic Information Processing > Replication and repair

Interactions and regulation (reference wiring, genes placed by orthology)
* The complex of 114522084 [ATRIP] + 114521733 [ATR] phosphorylates 114522134 [FANCM], 114516635 [FANCA] and 114515760 [FANCI].
* 114522134 [FANCM] binds 114517081 [FAAP24] and 114518002 [APITD1]/114519272 [STRA13].
* The complex of 114529018 [USP1] + 114528445 [WDR48] inhibits 114522105 [FANCL].
* The complex of 114522134 [FANCM] + 114522105 [FANCL] + 114536774 [FAAP100] + 114516635 [FANCA] + 114521390 [UBE2T] + 114518002 [APITD1]/114519272 [STRA13] + 114526229 [FANCC] + 114517081 [FAAP24] + 114518254 [HES1] group (114518254 [HES1], 114528683 [HES1], 114534625 [HES1], 114537582 [HES1]) + 114517938 [FANCE] + 114529043 [FANCF] ubiquitinates 114515760 [FANCI] and 114521963 [FANCD2].
* 114521963 [FANCD2] activates 114531084 [BRCA2] and 114533883 [FAN1].
* 114531084 [BRCA2] activates 114537515 [RAD51].
* 114533883 [FAN1] activates the complex of 114516266 [MLH1] + 114516610 [PMS2].
* The complex of 114527874 [RMI1] + 114519118 [TOP3]/114523996 [TOP3] binds 114522134 [FANCM] and 114540528 [RFA1] group (114540528 [RFA1], 114542563 [RFA1], 114516474 [RFA2], 114520893 [RPA3]).
* 114523745 [BRIP1] binds 114531084 [BRCA2].
* 114523745 [BRIP1] activates the complex of 114516266 [MLH1] + 114516610 [PMS2].

Genes
* 114522084: uncharacterized protein LOC114522084 [K10905]
* 114521733: serine/threonine-protein kinase ATR-like isoform X1 [K06640; EC 2.7.11.1]
* 114522134: Fanconi anemia group M protein-like [K10896]
* 114517081: Fanconi anemia core complex-associated protein 24-like [K10898]
* 114518002: centromere protein S-like [K11511]
* 114519272: centromere protein X-like [K15360]
* 114518254: transcription factor HES-4-B-like isoform X1 [K06054]
* 114528683: transcription factor HES-1-like [K06054]
* 114534625: transcription factor HES-4-like [K06054]
* 114537582: transcription factor HES-4-A-like [K06054]
* 114536774: uncharacterized protein LOC114536774 [K10993]
* 114516635: Fanconi anemia group A protein-like [K10888]
* 114526229: uncharacterized protein LOC114526229 isoform X1 [K10890]
* 114517938: uncharacterized protein LOC114517938 [K10892]
* 114529043: uncharacterized protein LOC114529043 [K10893]
* 114522105: E3 ubiquitin-protein ligase FANCL-like [K10606; EC 2.3.2.27]
* 114528445: WD repeat-containing protein 48-like [K15361]
* 114529018: uncharacterized protein LOC114529018 [K11832; EC 3.4.19.12]
* 114521390: ubiquitin-conjugating enzyme E2 T-like [K13960; EC 2.3.2.23]
* 114515760: Fanconi anemia group I protein-like isoform X1 [K10895]
* 114521963: Fanconi anemia group D2 protein-like isoform X1 [K10891]
* 114531084: breast cancer type 2 susceptibility protein homolog [K08775]
* 114537515: DNA repair protein RAD51 homolog 1-like [K04482]
* 114523745: Fanconi anemia group J protein homolog isoform X1 [K15362; EC 5.6.2.3]
* 114533883: fanconi-associated nuclease 1-like isoform X1 [K15363; EC 3.1.21.-, 3.1.4.1]
* 114516266: DNA mismatch repair protein Mlh1-like [K08734]
* 114516610: mismatch repair endonuclease PMS2-like [K10858]
* 114535627: DNA repair protein REV1-like [K03515; EC 2.7.7.-]
* 114533779: DNA polymerase zeta catalytic subunit-like isoform X1 [K02350; EC 2.7.7.7]
* 114517812: DNA polymerase eta-like [K03509; EC 2.7.7.7]
* 114520093: DNA polymerase kappa-like [K03511; EC 2.7.7.7]
* 114515898: LOW QUALITY PROTEIN: DNA polymerase nu-like [K16618; EC 2.7.7.7]
* 114527874: recQ-mediated genome instability protein 1-like [K10990]
* 114519118: DNA topoisomerase 3-beta-1-like [K03165; EC 5.6.2.1]
* 114523996: DNA topoisomerase 3-alpha-like [K03165; EC 5.6.2.1]
* 114540528: replication protein A 70 kDa DNA-binding subunit-like [K07466]
* 114542563: replication protein A 70 kDa DNA-binding subunit-like [K07466]
* 114516474: replication protein A 32 kDa subunit-like [K10739]
* 114520893: replication protein A 14 kDa subunit-like isoform X1 [K10740]
* 114520114: crossover junction endonuclease MUS81-like isoform X1 [K08991; EC 3.1.22.-]
* 114535982: crossover junction endonuclease EME1-like [K10882; EC 3.1.22.-]
* 114526314: DNA repair endonuclease XPF-like isoform X1 [K10848; EC 3.1.-.-]
* 114529100: DNA excision repair protein ERCC-1-like [K10849]
* 114520611: structure-specific endonuclease subunit SLX1 homolog [K15078; EC 3.6.1.-]
* 114524527: uncharacterized protein LOC114524527 isoform X1 [K10484]
